Organism: Saccharobesus litoralis CCB-QB4, genome GCF_003063625.1 (Gammaproteobacteria); 12 of 16 orthologous groups of one pathway present.

- RsmA, 16S rRNA A1518 and A1519 N6-dimethyltransferase RsmA/KsgA/DIM1 (COG0030; EC 2.1.1.182): C2869_RS10790 (WP_108602946.1, 274 aa)
- RsmB, 16S rRNA C967 or C1407 C5-methylase, RsmB/RsmF family (COG0144; EC 2.1.1.176): C2869_RS08435 (WP_108602514.1, 432 aa), C2869_RS15960 (WP_108603897.1, 486 aa)
- RsmC, 16S rRNA G1207 or 23S rRNA G1835 methylase RsmC/RlmG (COG2813; EC 2.1.1.172;EC 2.1.1.174): C2869_RS09975 (WP_108602791.1, 329 aa), C2869_RS17045 (WP_108604091.1, 415 aa)
- RsmD, 16S rRNA G966 N2-methylase RsmD (COG0742; EC 2.1.1.171): C2869_RS09075 (WP_108602635.1, 196 aa)
- RsmE, 16S rRNA U1498 N3-methylase RsmE (COG1385; EC 2.1.1.193): C2869_RS01935 (WP_108601357.1, 242 aa)
- RsmG, 16S rRNA G527 N7-methylase RsmG (COG0357; EC 2.1.1.170): C2869_RS08210 (WP_199915671.1, 207 aa)
- RmsH, 16S rRNA C1402 N4-methylase RsmH (COG0275; EC 2.1.1.199): C2869_RS21145 (WP_108604800.1, 314 aa)
- RsmI, 16S rRNA C1402 (ribose-2'-O) methylase RsmI (COG0313; EC 2.1.1.198): C2869_RS07490 (WP_108602354.1, 277 aa)
- RimM, 16S rRNA maturation factor RimM (COG0806): C2869_RS16770 (WP_108604038.1, 176 aa)
- RsuA, 16S rRNA U516 or 23S rRNA U2605 pseudouridylate synthase RsuA (COG1187; EC 5.4.99.19): C2869_RS00930 (WP_228710852.1, 180 aa), C2869_RS01600 (WP_108601294.1, 282 aa), C2869_RS08195 (WP_108602472.1, 277 aa), C2869_RS15315 (WP_108603792.1, 229 aa)
- YbeY, 16S rRNA maturation RNase YbeY (COG0319): C2869_RS18570 (WP_108604358.1, 152 aa)
- RlmE, 16S rRNA U1369 methylase RlmE/FtsJ (COG0293): C2869_RS11810 (WP_108603125.1, 209 aa)
Not found in this genome: IMP4 (COG2136), Nop10 (COG2260), Tsr3 (COG2042), GAR1 (COG3277)

Pathway or system: 16S rRNA modification.
